LPERR01G32620 targets
Leersia perrieri, PlantRegMap

Method: promoter motif matches that lie in conserved elements or pass the FunTFBS conservation filter

Targets with a functional binding site (FunTFBS) (69):
EPlLPEG00000000677, EPlLPEG00000000972, EPlLPEG00000000977, LPERR01G04570, LPERR01G13620, LPERR01G29630, LPERR01G29820, LPERR01G29830, LPERR01G34830, LPERR02G04190, LPERR02G05160, LPERR02G07740, LPERR02G09380, LPERR02G14900, LPERR02G21210, LPERR02G21890, LPERR03G03200, LPERR03G03650, LPERR03G09360, LPERR03G11640, LPERR03G12670, LPERR03G23580, LPERR03G28320, LPERR03G29780, LPERR03G31570,
LPERR03G34280, LPERR04G00710, LPERR04G06910, LPERR04G08910, LPERR04G16440, LPERR04G25260, LPERR05G02760, LPERR05G02770, LPERR05G03050, LPERR05G16220, LPERR05G21850, LPERR06G20560, LPERR07G04550, LPERR07G04790, LPERR07G16090, LPERR07G16710, LPERR07G18040, LPERR07G18670, LPERR07G18740, LPERR07G22390, LPERR07G23460, LPERR07G24190, LPERR08G01670, LPERR08G06740, LPERR08G08090,
LPERR09G03990, LPERR09G06670, LPERR09G08610, LPERR09G09240, LPERR09G15300, LPERR10G07350, LPERR10G07710, LPERR10G12180, LPERR10G14420, LPERR11G02710, LPERR11G02970, LPERR11G03180, LPERR11G05310, LPERR11G08540, LPERR11G12030, LPERR12G04680, LPERR12G07080, LPERR12G13460, LPERR12G16690

Targets with a motif in a conserved element (180):
LPERR01G14950, LPERR03G12960, LPERR07G19920, LPERR10G07960, LPERR03G10490, LPERR07G19070, LPERR03G26900, LPERR03G25410, LPERR10G15190, LPERR09G13100, LPERR01G37460, LPERR09G12240, LPERR10G14250, LPERR02G29760, LPERR06G01630, LPERR10G12900, LPERR08G12600, LPERR07G04540, LPERR03G34300, LPERR07G15220, LPERR03G34560, LPERR06G23110, LPERR02G00940, LPERR05G03060, LPERR01G26910,
LPERR07G19240, LPERR02G28020, LPERR02G06760, LPERR12G16320, LPERR02G31870, LPERR06G11460, LPERR01G12670, LPERR02G21790, LPERR07G06060, LPERR04G16480, EPlLPEG00000001630, LPERR02G07800, LPERR05G04520, LPERR11G20470, LPERR05G09950, LPERR03G31660, LPERR02G22960, LPERR02G26030, LPERR03G32080, LPERR09G10690, LPERR04G18750, LPERR05G20530, LPERR07G03150, LPERR02G20520, LPERR08G01920,
LPERR06G07840, LPERR05G19430, LPERR02G05120, LPERR11G04610, EPlLPEG00000000979, LPERR07G13920, LPERR03G04460, LPERR01G28730, LPERR04G24450, LPERR08G18170, LPERR01G03070, LPERR02G27560, LPERR02G08180, LPERR07G13240, LPERR07G21990, LPERR12G11270, LPERR05G07940, LPERR01G05710, LPERR12G08700, LPERR03G07890, LPERR03G01460, LPERR12G14720, LPERR08G20170, LPERR03G34710, LPERR03G09370,
LPERR11G02270, LPERR02G06430, LPERR09G11630, LPERR05G21720, LPERR09G14690, LPERR01G03330, LPERR03G28330, LPERR03G07780, LPERR09G06650, LPERR07G19250, LPERR06G20140, LPERR01G32160, LPERR10G13350, LPERR09G10360, LPERR12G12610, LPERR03G15200, LPERR12G12890, LPERR03G11800, LPERR08G03690, LPERR05G09940, EPlLPEG00000000980, LPERR08G01810, LPERR03G29910, LPERR03G18540, LPERR08G08040,
LPERR05G15590, LPERR02G05390, LPERR05G15480, LPERR03G20590, LPERR09G14820, LPERR05G19440, LPERR06G02010, LPERR07G19720, LPERR07G19810, LPERR03G15160, LPERR09G09560, LPERR08G05370, LPERR07G22000, LPERR12G02800, LPERR10G06520, LPERR08G12540, LPERR06G01680, LPERR01G30930, EPlLPEG00000000676, LPERR01G39900, LPERR02G13700, LPERR01G15300, LPERR06G23090, LPERR08G18670, LPERR11G09030,
LPERR06G21170, LPERR07G04400, LPERR02G21640, LPERR08G11440, LPERR09G08570, LPERR03G15150, LPERR04G09750, LPERR10G14850, LPERR08G12040, LPERR11G10780, LPERR04G17250, LPERR01G27930, LPERR01G32230, LPERR01G39350, LPERR12G14100, LPERR04G19420, LPERR07G06070, LPERR04G05060, LPERR06G23570, LPERR02G22950, LPERR08G16600, LPERR03G25020, LPERR07G18820, LPERR12G08830, LPERR02G09180,
LPERR06G21410, LPERR12G14330, LPERR08G12660, LPERR08G15730, LPERR02G19740, LPERR02G16420, EPlLPEG00000000435, EPlLPEG00000000122, LPERR03G06050, LPERR06G21520, LPERR04G13120, LPERR01G10940, LPERR02G17830, LPERR01G05380, LPERR10G11990, LPERR06G17210, LPERR07G19210, LPERR02G11310, LPERR06G09150, LPERR08G03160, LPERR02G22290, LPERR12G03800, LPERR01G18930, LPERR03G02940, LPERR10G07190,
LPERR09G07190, LPERR04G14990, LPERR07G17500, LPERR12G12770, LPERR08G17450
